A KEGG organism pathway
Organism: Pusillibacter faecalis (Prokaryotes > Bacteria > Clostridia > Pusillibacter)
Projected from a reference pathway through KEGG orthologs, so not all of it need apply to this organism.

[Reaction sequence 1]
1) L-Serine => O-Acetyl-L-serine. L-Serine + Acetyl-CoA <=> O-Acetyl-L-serine + CoA (R00586, EC 2.3.1.30). Catalysed by serine O-acetyltransferase: MM59RIKEN_08210.
2) O-Acetyl-L-serine + Hydrogen sulfide => L-Cysteine. O-Acetyl-L-serine + Hydrogen sulfide <=> L-Cysteine + Acetate (R00897, EC 2.5.1.47). Catalysed by cysteine synthase: cysK (MM59RIKEN_08870).

[Further reactions]
* 3'-Phosphoadenylyl sulfate => Adenylyl sulfate. 3'-Phosphoadenylyl sulfate + H2O <=> Adenylyl sulfate + Orthophosphate (R00508, EC 3.1.3.7). Catalysed by bifunctional oligoribonuclease and PAP phosphatase NrnA: MM59RIKEN_21760.
* L-Homoserine => O-Succinyl-L-homoserine. Succinyl-CoA + L-Homoserine <=> CoA + O-Succinyl-L-homoserine (R01777, EC 2.3.1.46). Catalysed by homoserine O-succinyltransferase/O-acetyltransferase: metA (MM59RIKEN_20040).

[Other genes on the map]
* MM59RIKEN_05840: ABC transporter ATP-binding protein [K15555; EC 7.6.2.14]
* MM59RIKEN_08540: sulfate transporter [K15555; EC 7.6.2.14]
* MM59RIKEN_16320: nitrate ABC transporter ATP-binding protein [K15555; EC 7.6.2.14]
* MM59RIKEN_16430: nitrate ABC transporter ATP-binding protein [K15555; EC 7.6.2.14]
* MM59RIKEN_27660: nitrate ABC transporter ATP-binding protein [K15555; EC 7.6.2.14]

This pathway is Sulfur metabolism - Pusillibacter faecalis.
KEGG pathway pfaa00920
Class: Metabolism > Energy metabolism

[Modules complete in this genome]
* Cysteine biosynthesis, serine => cysteine (M00021)
